MapMan bin: Coenzyme metabolism > molybdenum cofactor biosynthesis > molybdopterin biosynthesis > molybdopterin synthase complex
Species: Manihot esculenta
Database: MapMan bin assignment (MapMan store resource 540)
Identifier: 7.1.2.2
Parent bin: Coenzyme metabolism > molybdenum cofactor biosynthesis > molybdopterin biosynthesis
Child terms with annotated genes: Coenzyme metabolism > molybdenum cofactor biosynthesis > molybdopterin biosynthesis > molybdopterin synthase complex > catalytic component CNX6 (1); Coenzyme metabolism > molybdenum cofactor biosynthesis > molybdopterin biosynthesis > molybdopterin synthase complex > sulfur carrier component CNX7 (1)

Coenzyme metabolism > molybdenum cofactor biosynthesis > molybdopterin biosynthesis > molybdopterin synthase complex > catalytic component CNX6 (1):
LOC110628381

Coenzyme metabolism > molybdenum cofactor biosynthesis > molybdopterin biosynthesis > molybdopterin synthase complex > sulfur carrier component CNX7 (1):
LOC110611787
